Iron-sulfur cluster biosynthesis in Corallococcus coralloides DSM 2259

Class: Cofactor biosynthesis. Proteins placed by automatic annotation (unreviewed entries).

Member: cysteine desulfurase (EC 2.8.1.7). Genes: iscS (COCOR_02459, H8MPL1)
  (sulfur carrier)-H + L-cysteine = (sulfur carrier)-SH + L-alanine [RHEA:43892]
